Ligand: FGF23
Organism: Canis lupus familiaris

Receptors in cell-cell communication lists:
- FGFR1: listed by ConnectomeDB2025; inferred from the human pair; PMID 16081635, 16597617
- FGFR2: listed by ConnectomeDB2025; inferred from the human pair; PMID 16081635, 16597617
- FGFR3: listed by ConnectomeDB2025; inferred from the human pair; PMID 12032146, 16081635, 16597617
- FGFR4: listed by ConnectomeDB2025; inferred from the human pair; PMID 16081635, 16597617
- KL: listed by ConnectomeDB2025; inferred from the human pair; PMID 30605400